Organism: Saccharothrix syringae. Proteins placed by automatic annotation (unreviewed entries).

Member: glucose-1-phosphate adenylyltransferase (EC 2.7.7.27). Genes: glgC (EKG83_04210, A0A5Q0GSX3)
  alpha-D-glucose 1-phosphate + ATP + H(+) = ADP-alpha-D-glucose + diphosphate [RHEA:12120]
Member: maltokinase (EC 2.7.1.175). Genes: EKG83_29380 (A0A5Q0H413), EKG83_33710 (A0A5Q0H6B7), EKG83_40670 (A0A5Q0H9J5), EKG83_05575 (A0A5Q0HD56)
  D-maltose + ATP = alpha-maltose 1-phosphate + ADP + H(+) [RHEA:31915]
Other members. Genes: glgB (EKG83_05570, A0A5Q0GSH6), glgB (EKG83_40675, A0A5Q0H9P2), glgB (EKG83_33715, A0A5Q0HEB6), glgB (EKG83_29375, A0A5Q0HEI8)

Pathway: glycogen biosynthesis (glycan biosynthesis) in Saccharothrix syringae.
